Pentose phosphate pathway in Actinocrinis puniceicyclus

Class: Carbohydrate degradation. Proteins placed by automatic annotation (unreviewed entries).

Sub-pathway: D-glyceraldehyde 3-phosphate and beta-D-fructose 6-phosphate from D-ribose 5-phosphate and D-xylulose 5-phosphate (non-oxidative stage)
Step 2 of 3: transaldolase (EC 2.2.1.2). Genes: tal (KGA66_00805, A0A8J7WIJ2)
  D-sedoheptulose 7-phosphate + D-glyceraldehyde 3-phosphate = D-erythrose 4-phosphate + beta-D-fructose 6-phosphate [RHEA:17053]

Sub-pathway: D-ribulose 5-phosphate from D-glucose 6-phosphate (oxidative stage)
Step 1 of 3: glucose-6-phosphate dehydrogenase (NADP(+)) (EC 1.1.1.49); glucose-6-phosphate dehydrogenase [NAD(P)(+)] (EC 1.1.1.363). Genes: zwf (KGA66_00800, A0A8J7WL91)
  D-glucose 6-phosphate + NADP(+) = 6-phospho-D-glucono-1,5-lactone + NADPH + H(+) [RHEA:15841]
Step 2 of 3: 6-phosphogluconolactonase (EC 3.1.1.31). Genes: pgl (KGA66_00790, A0A8J7WKT4)
  6-phospho-D-glucono-1,5-lactone + H2O = 6-phospho-D-gluconate + H(+) [RHEA:12556]
